Pathway: Polycomb repressive complex - Aquila chrysaetos chrysaetos (golden eagle)
KEGG pathway achc03083
Organism: Aquila chrysaetos chrysaetos (golden eagle) (Eukaryotes > Animals > Birds > Accipitriformes)
The steps and any description are KEGG's general ones. This genome's genes are matched to them by orthology.
Class: Genetic Information Processing > Chromosome

Genes:
EZH1 (115344618): histone-lysine N-methyltransferase EZH1 isoform X1 [K17451; EC 2.1.1.356]
EZH2 (115339606): histone-lysine N-methyltransferase EZH2 isoform X1 [K11430; EC 2.1.1.356]
EED (115353464): polycomb protein EED isoform X1 [K11462]
SUZ12 (115341528): LOW QUALITY PROTEIN: polycomb protein SUZ12 [K11463]
RBBP4 (115352052): histone-binding protein RBBP4 [K10752]
RBBP7 (115334653): histone-binding protein RBBP7 isoform X3 [K11659]
MTF2 (115349220): metal-response element-binding transcription factor 2 isoform X1 [K11485]
PHF19 (115335497): PHD finger protein 19 isoform X1 [K11486]
115348611: microtubule-associated protein futsch-like [K26260]
LCOR (115348612): ligand-dependent corepressor [K26260]
AEBP2 (115352644): zinc finger protein AEBP2 isoform X1 [K17452]
JARID2 (115352974): protein Jumonji isoform X1 [K11478]
BAP1 (115353802): ubiquitin carboxyl-terminal hydrolase BAP1 isoform X1 [K08588; EC 3.4.19.12]
ASXL1 (115339141): polycomb group protein ASXL1 isoform X1 [K11471]
ASXL3 (115340331): putative Polycomb group protein ASXL3 isoform X1 [K11471]
ASXL2 (115350921): putative Polycomb group protein ASXL2 isoform X1 [K11471]
OGT (115333606): UDP-N-acetylglucosamine--peptide N-acetylglucosaminyltransferase 110 kDa subunit isoform X1 [K09667; EC 2.4.1.255]
YY1 (115350353): transcriptional repressor protein YY1 isoform X2 [K09201]
MBD5 (115342592): methyl-CpG-binding domain protein 5 isoform X1 [K23219]
FOXK1 (115335688): LOW QUALITY PROTEIN: forkhead box protein K1 [K09404]
FOXK2 (115341160): forkhead box protein K2 isoform X1 [K09404]
115338498: LOW QUALITY PROTEIN: E3 ubiquitin-protein ligase RING2-A-like [K10695; EC 2.3.2.27]
RNF2 (115349057): E3 ubiquitin-protein ligase RING2 isoform X1 [K10695; EC 2.3.2.27]
PCGF2 (115344864): polycomb group RING finger protein 2 isoform X1 [K11460]
BMI1 (115339623): polycomb complex protein BMI-1 [K11459]
115340998: chromobox protein homolog 2 isoform X1 [K11451]
CBX4 (115341796): E3 SUMO-protein ligase CBX4 [K11452; EC 2.3.2.-]
CBX6 (115352385): chromobox protein homolog 6 isoform X1 [K11453]
CBX7 (115352480): chromobox protein homolog 7 isoform X1 [K11454]
CBX8 (115341797): chromobox protein homolog 8 isoform X1 [K11455]
PHC1 (115352485): polyhomeotic-like protein 1 isoform X1 [K11456]
PHC2 (115343273): LOW QUALITY PROTEIN: polyhomeotic-like protein 2 [K11457]
PHC3 (115347276): polyhomeotic-like protein 3 isoform X1 [K11458]
SCML2 (115343802): sex comb on midleg-like protein 2 isoform X2 [K11465]
SCMH1 (115351863): polycomb protein SCMH1 isoform X1 [K11461]
SFMBT1 (115333348): scm-like with four MBT domains protein 1 [K26269]
SFMBT2 (115341985): scm-like with four MBT domains protein 2 isoform X1 [K26269]
UBE2D2 (115334322): ubiquitin-conjugating enzyme E2 D2 isoform X2 [K06689; EC 2.3.2.23]
UBE2D3 (115341594): ubiquitin-conjugating enzyme E2 D3 isoform X1 [K06689; EC 2.3.2.23]
UBE2D1 (115348036): ubiquitin-conjugating enzyme E2 D1 isoform X1 [K06689; EC 2.3.2.23]
USP45 (115335406): ubiquitin carboxyl-terminal hydrolase 45 isoform X1 [K11844; EC 3.4.19.12]
USP16 (115344032): ubiquitin carboxyl-terminal hydrolase 16 isoform X1 [K11844; EC 3.4.19.12]
RYBP (115333358): RING1 and YY1-binding protein [K11469]
YAF2 (115341070): YY1-associated factor 2 [K11468]
KDM2B (115345468): lysine-specific demethylase 2B isoform X1 [K10276; EC 1.14.11.27]
KDM2A (115351840): lysine-specific demethylase 2A isoform X1 [K10276; EC 1.14.11.27]
BCOR (115344057): BCL-6 corepressor isoform X1 [K23215]
BCORL1 (115333737): BCL-6 corepressor-like protein 1 [K26199]
SKP1 (115334091): S-phase kinase-associated protein 1 isoform X1 [K03094]
USP7 (115335642): ubiquitin carboxyl-terminal hydrolase 7 [K11838; EC 3.4.19.12]
PCGF3 (115336912): polycomb group RING finger protein 3 isoform X1 [K11488]
121232404: polycomb group RING finger protein 3-like isoform X1 [K11488]
PCGF5 (115348286): polycomb group RING finger protein 5 isoform X1 [K11489]
AUTS2 (115347012): autism susceptibility gene 2 protein isoform X1 [K23214]
FBRSL1 (115345696): fibrosin-1-like protein isoform X1 [K26254]
DCAF7 (115344874): DDB1- and CUL4-associated factor 7 [K11805]
TEX10 (115340267): testis-expressed protein 10 [K14827]
CREBBP (115335526): CREB-binding protein isoform X3 [K04498; EC 2.3.1.48]
EP300 (115352350): histone acetyltransferase p300 isoform X1 [K04498; EC 2.3.1.48]
PCGF6 (115347956): polycomb group RING finger protein 6 [K11470]
E2F6 (115351143): transcription factor E2F6 isoform X1 [K09390]
TFDP1 (115334656): transcription factor Dp-1 isoform X1 [K04683]
MAX (115338447): protein max isoform X1 [K04453]
MGA (115349956): MAX gene-associated protein isoform X1 [K23399]
L3MBTL1 (115339333): lethal(3)malignant brain tumor-like protein 1 isoform X1 [K24387]
L3MBTL3 (115344686): lethal(3)malignant brain tumor-like protein 3 isoform X1 [K24387]
115351944: lethal(3)malignant brain tumor-like protein 3 isoform X2 [K24387]
L3MBTL2 (115352640): lethal(3)malignant brain tumor-like protein 2 isoform X1 [K24387]
CBX3 (115339479): chromobox protein homolog 3 isoform X1 [K11586]
WDR5 (115335030): WD repeat-containing protein 5 [K14963]
HDAC2 (115335296): histone deacetylase 2 [K06067; EC 3.5.1.98]
HDAC1 (115351471): histone deacetylase 1 [K06067; EC 3.5.1.98]
EPOP (115345226): LOW QUALITY PROTEIN: elongin BC and Polycomb repressive complex 2-associated protein [K26259]
